Ligand: Pag.A19G000757.2.v3.1
Organism: Populus alba x Populus glandulosa

Receptors in cell-cell communication lists:
- Pag.A01G002698.1.v3.1: listed by PlantPhoneDB; from orthologs
- Pag.A01G002698.2.v3.1: listed by PlantPhoneDB; from orthologs
- Pag.A15G000656.1.v3.1: listed by PlantPhoneDB; from orthologs
- Pag.B08G001672.3.v3.1: listed by PlantPhoneDB; from orthologs
- Pag.B12G001031.1.v3.1: listed by PlantPhoneDB; from orthologs
- Pag.B15G000673.1.v3.1: listed by PlantPhoneDB; from orthologs